A KEGG organism pathway
Organism: Serratia surfactantfaciens (Prokaryotes > Bacteria > Enterobacteria > Serratia)
Genes are placed on KEGG's reference pathway by orthology. The organism may not use every step.
Only part of this genome's gene assignments is listed here.

Reactions:
Adenylyl-[sulfur-carrier protein] => Thiocarboxy-[sulfur-carrier protein]. [Enzyme]-S-sulfanylcysteine + Adenylyl-[sulfur-carrier protein] + Reduced acceptor <=> AMP + Thiocarboxy-[sulfur-carrier protein] + [Enzyme]-cysteine + Acceptor (R07461, EC 2.8.1.4). Catalysed by tRNA uracil 4-sulfurtransferase: ATE40_001820.
1-Deoxy-D-xylulose 5-phosphate + Iminoglycine + Thiocarboxy-[sulfur-carrier protein] => 2-[(2R,5Z)-2-Carboxy-4-methylthiazol-5(2H)-ylidene]ethyl phosphate. 1-Deoxy-D-xylulose 5-phosphate + Iminoglycine + Thiocarboxy-[sulfur-carrier protein] <=> 2-[(2R,5Z)-2-Carboxy-4-methylthiazol-5(2H)-ylidene]ethyl phosphate + Sulfur-carrier protein + 2 H2O (R10247, EC 2.8.1.10). Catalysed by thiazole synthase: ATE40_022175.
Thiamin monophosphate => Thiamine. Thiamin monophosphate + H2O <=> Thiamine + Orthophosphate (R02135, EC 3.1.3.1). Catalysed by alkaline phosphatase: ATE40_004345, ATE40_017770.
D-Glyceraldehyde 3-phosphate + Pyruvate => 1-Deoxy-D-xylulose 5-phosphate. Pyruvate + D-Glyceraldehyde 3-phosphate <=> 1-Deoxy-D-xylulose 5-phosphate + CO2 (R05636, EC 2.2.1.7). Catalysed by 1-deoxy-D-xylulose-5-phosphate synthase: ATE40_001805.

The pathway described above: Thiamine metabolism - Serratia surfactantfaciens
KEGG pathway ssur00730
Class: Metabolism > Metabolism of cofactors and vitamins

Modules complete in this genome:
Thiamine biosynthesis, prokaryotes, AIR (+ DXP/tyrosine) => TMP/TPP (M00127)
